DNA replication in Staphylococcus intermedius NCTC 11048

Class: Genetic information processing. Proteins placed by automatic annotation (unreviewed entries).

Member: ribonucleoside-diphosphate reductase (EC 1.17.4.1). Genes: nrdF (NCTC11048_02567, A0A380G8L2), nrdE (NCTC11048_02568, A0A380G8S3)
  a 2'-deoxyribonucleoside 5'-diphosphate + [thioredoxin]-disulfide + H2O = a ribonucleoside 5'-diphosphate + [thioredoxin]-dithiol [RHEA:23252]
